Gut microbiome atlas model msp_0997: Glycine, serine and threonine metabolism
Organism: unclassified Prevotella (metagenomic species pangenome msp_0997)
21 reactions.
The model file names no subsystems; reactions are grouped by the subsystem or pathway that their identifiers have in BiGG, VMH, KEGG or MetaCyc, so a group may be only a fragment of its pathway.

1. Succinyl-CoA:glycine C-succinyl-transferase(decarboxylating) (rxn00274), EC 2.3.1.29, 2.3.1.37
   CoA + L-2-Amino-acetoacetate -> Acetyl-CoA + Glycine  (cytosol)

2. L-Serine:glyoxylate aminotransferase (rxn00424), EC 2.6.1.45
   Glyoxalate + L-Serine <-> Glycine + Hydroxypyruvate  (cytosol)

3. 5,10-Methylenetetrahydrofolate:glycine hydroxymethyltransferase (rxn00692), EC 2.1.2.1
   H2O + Glycine + 5-10-Methylenetetrahydrofolate <-> L-Serine + Tetrahydrofolate  (cytosol)

4. L-serine ammonia-lyase (rxn00165), EC 4.2.1.13, 4.3.1.15, 4.3.1.17, 4.3.1.19
   L-Serine -> NH3 + Pyruvate  (cytosol)

5. L-Serine:pyruvate aminotransferase (rxn00422), EC 2.6.1.51
   Pyruvate + L-Serine <-> L-Alanine + Hydroxypyruvate  (cytosol)

6. L-Serine hydro-lyase (adding indoleglycerol-phosphate) (rxn01964), EC 4.2.1.20
   L-Serine + Indoleglycerol phosphate -> H2O + L-Tryptophan + Glyceraldehyde3-phosphate  (cytosol)

7. CDPdiacylglycerol:L-serine 3-O-phosphatidyltransferase (rxn06044), EC 2.7.8.8
   L-Serine + CDP-diacylglycerol -> CMP + H+ + ps_BS  (cytosol)

8. S-aminomethyldihydrolipoylprotein:(6S)-tetrahydrofolate (rxn06600), EC 2.1.2.10
   Tetrahydrofolate + S-Aminomethyldihydrolipoylprotein <-> NH3 + 5-10-Methylenetetrahydrofolate + Dihydrolipolprotein  (cytosol)

9. dihydrolipoylprotein:NAD+ oxidoreductase (rxn06493), EC 1.8.1.4
   NAD + Dihydrolipolprotein <-> NADH + H+ + Lipoylprotein  (cytosol)

10. glycine:lipoylprotein oxidoreductase (decarboxylating and (rxn06377), EC 1.4.4.2
   Glycine + H+ + Lipoylprotein -> CO2 + S-Aminomethyldihydrolipoylprotein  (cytosol)

11. ATP:L-aspartate 4-phosphotransferase (rxn00337), EC 2.7.2.4
   ATP + L-Aspartate + H+ <-> ADP + 4-Phospho-L-aspartate  (cytosol)

12. L-Aspartate-4-semialdehyde:NADP+ oxidoreductase (phosphorylating) (rxn01643), EC 1.2.1.11
   NADP + Phosphate + L-Aspartate4-semialdehyde <-> NADPH + 4-Phospho-L-aspartate  (cytosol)

13. L-O-Phosphoserine phosphohydrolase (rxn00420), EC 3.1.3.3
   H2O + phosphoserine -> Phosphate + L-Serine + H+  (cytosol)

14. L-Homoserine:NAD+ oxidoreductase (rxn01301), EC 1.1.1.3
   NADH + H+ + L-Aspartate4-semialdehyde -> NAD + L-Homoserine  (cytosol)

15. ATP:L-homoserine O-phosphotransferase (rxn01300), EC 2.7.1.39
   ATP + L-Homoserine -> ADP + O-Phospho-L-homoserine  (cytosol)

16. O-Phospho-L-homoserine phospho-lyase (adding water) (rxn01069), EC 4.2.3.1, 4.2.99.2
   H2O + O-Phospho-L-homoserine -> Phosphate + H+ + L-Threonine  (cytosol)

17. L-Homoserine:NADP+ oxidoreductase (rxn01302), EC 1.1.1.3
   NADPH + H+ + L-Aspartate4-semialdehyde -> NADP + L-Homoserine  (cytosol)

18. 3-Phospho-D-glycerate:NAD+ 2-oxidoreductase (rxn01101), EC 1.1.1.95
   NADH + H+ + 3-Phosphonooxypyruvate -> NAD + 3-Phosphoglycerate  (cytosol)

19. 3-Phosphoserine:2-oxoglutarate aminotransferase (rxn02914), EC 2.6.1.52
   2-Oxoglutarate + phosphoserine <-> L-Glutamate + 3-Phosphonooxypyruvate  (cytosol)

20. L-2,4-diaminobutyrate:2-oxoglutarate 4-aminotransferase (rxn04786), EC 2.6.1.76
   L-Glutamate + L-Aspartate4-semialdehyde <-> 2-Oxoglutarate + L-2,4-Diaminobutyrate  (cytosol)

21. L-2,4-diaminobutanoate carboxy-lyase (rxn07465), EC 4.1.1.86
   H+ + L-2,4-Diaminobutyrate -> CO2 + 1,3-Propanediamine  (cytosol)